Organism: Hyphococcus flavus MCCC 1K03223, genome GCF_028748065.1 (Alphaproteobacteria); 5 of 12 orthologous groups of one pathway present.

- MenH, 2-succinyl-6-hydroxy-2,4-cyclohexadiene-1-carboxylate synthase (COG0596; EC 4.2.99.20): PUV54_RS00285 (WP_274493517.1, 385 aa), PUV54_RS02100 (WP_274493864.1, 248 aa), PUV54_RS02420 (WP_274493929.1, 309 aa), PUV54_RS02440 (WP_274493933.1, 318 aa), PUV54_RS03580 (WP_274494191.1, 499 aa), PUV54_RS03955 (WP_274494266.1, 320 aa), PUV54_RS04495 (WP_274494374.1, 321 aa), PUV54_RS08220 (WP_274495150.1, 284 aa), PUV54_RS08405 (WP_274495187.1, 271 aa), PUV54_RS09200 (WP_274491928.1, 288 aa), PUV54_RS09660 (WP_274492021.1, 296 aa), PUV54_RS12160 (WP_274492520.1, 288 aa), PUV54_RS12480 (WP_274492589.1, 377 aa), PUV54_RS14115 (WP_274492909.1, 312 aa), PUV54_RS14275 (WP_274492940.1, 312 aa), PUV54_RS15665 (WP_274493276.1, 260 aa), PUV54_RS15975 (WP_274493338.1, 328 aa)
- MenE/FadK, O-succinylbenzoic acid-CoA ligase (COG0318; EC 6.2.1.26): PUV54_RS00550 (WP_274493563.1, 538 aa), PUV54_RS00695 (WP_274493592.1, 520 aa), PUV54_RS01800 (WP_274493805.1, 534 aa), PUV54_RS03875 (WP_274494251.1, 575 aa), PUV54_RS05765 (WP_274494641.1, 599 aa), PUV54_RS06995 (WP_274494897.1, 611 aa), PUV54_RS08260 (WP_274495159.1, 387 aa), PUV54_RS10810 (WP_274492250.1, 538 aa), PUV54_RS16330 (WP_274493408.1, 496 aa)
- FadM, 1,4-dihydroxy-2-naphthoyl-CoA hydrolase (COG0824; EC 3.1.2.28): PUV54_RS04185 (WP_274494312.1, 164 aa), PUV54_RS04425 (WP_274494361.1, 141 aa), PUV54_RS10075 (WP_274492102.1, 143 aa), PUV54_RS14800 (WP_274493056.1, 149 aa)
- Add, 6-amino-6-deoxyfutalosine deaminase (COG1816; EC 3.5.4.40): PUV54_RS03810 (WP_274494238.1, 335 aa)
- MtnN, Futalosine hydrolase (COG0775; EC 3.2.2.26): PUV54_RS05800 (WP_274494648.1, 488 aa), PUV54_RS13190 (WP_274492730.1, 266 aa)
Not found in this genome: MenF (COG1169), MenD (COG1165), MenC (COG1441), MenB (COG0447), MenA (COG1575), MqnA (COG1427), MqnD (COG2107)

Pathway or system: Menaquinone biosynthesis.
